Pathway: Arginine and proline metabolism - Shewanella youngdeokensis
KEGG pathway syou00330
Organism: Shewanella youngdeokensis (Prokaryotes > Bacteria > other Gammaproteobacteria > Shewanella)
Genes are placed on KEGG's reference pathway by orthology. The organism may not use every step.
Only part of this genome's gene assignments is listed here.
Class: Metabolism > Amino acid metabolism

Proline biosynthesis, glutamate => proline (module M00015, complete in this genome)
1. L-Glutamate => L-Glutamyl 5-phosphate. ATP + L-Glutamate <=> ADP + L-Glutamyl 5-phosphate (R00239, EC 2.7.2.11). Catalysed by glutamate 5-kinase: proB (RGE70_04010).
2. L-Glutamyl 5-phosphate => L-Glutamate 5-semialdehyde. Reaction R03313.
3. L-Glutamate 5-semialdehyde <=> (S)-1-Pyrroline-5-carboxylate. L-Glutamate 5-semialdehyde <=> (S)-1-Pyrroline-5-carboxylate + H2O (R03314). Non-enzymatic.
4. (S)-1-Pyrroline-5-carboxylate <=> L-Proline. L-Proline + NADP+ <=> (S)-1-Pyrroline-5-carboxylate + NADPH + H+ (R01251, EC 1.5.1.2). Catalysed by pyrroline-5-carboxylate reductase: proC (RGE70_13145).

Proline degradation, proline => glutamate (module M00970, complete in this genome)
1. L-Proline => (S)-1-Pyrroline-5-carboxylate. L-Proline + Quinone <=> (S)-1-Pyrroline-5-carboxylate + Hydroquinone (R01253, EC 1.5.5.2). Catalysed by RHH-type transcriptional regulator, proline utilization regulon repressor / proline dehydrogenase / delta 1-pyrroline-5-carboxylate dehydrogenase: putA (RGE70_14790).
2. (S)-1-Pyrroline-5-carboxylate <=> L-Glutamate 5-semialdehyde. L-Glutamate 5-semialdehyde <=> (S)-1-Pyrroline-5-carboxylate + H2O (R03314). Non-enzymatic.
3. L-Glutamate 5-semialdehyde => L-Glutamate. L-Glutamate 5-semialdehyde + NADP+ + H2O <=> L-Glutamate + NADPH + H+ (R13148, EC 1.2.1.88). Catalysed by RHH-type transcriptional regulator, proline utilization regulon repressor / proline dehydrogenase / delta 1-pyrroline-5-carboxylate dehydrogenase: putA.

Arginine succinyltransferase pathway, arginine => glutamate (module M00879, partly present)
1. L-Arginine => N2-Succinyl-L-arginine. Succinyl-CoA + L-Arginine <=> CoA + N2-Succinyl-L-arginine (R00832, EC 2.3.1.109). Catalysed by arginine N-succinyltransferase: astA (RGE70_15170).
2. N2-Succinyl-L-arginine => N2-Succinyl-L-ornithine. N2-Succinyl-L-arginine + 2 H2O <=> N2-Succinyl-L-ornithine + CO2 + 2 Ammonia (R04189, EC 3.5.3.23). Catalysed by succinylarginine dihydrolase: astB (RGE70_06590).
3. N2-Succinyl-L-ornithine => N-Succinyl-L-glutamate 5-semialdehyde. Reaction R04217.
4. N-Succinyl-L-glutamate 5-semialdehyde => N-Succinyl-L-glutamate. N-Succinyl-L-glutamate 5-semialdehyde + NAD+ + H2O <=> N-Succinyl-L-glutamate + NADH + H+ (R05049, EC 1.2.1.71). Catalysed by succinylglutamic semialdehyde dehydrogenase: astD (RGE70_15165).
5. N-Succinyl-L-glutamate => L-Glutamate. N-Succinyl-L-glutamate + H2O <=> L-Glutamate + Succinate (R00411, EC 3.5.1.96). Catalysed by succinylglutamate desuccinylase: astE (RGE70_09775).

Polyamine biosynthesis, arginine => agmatine => putrescine => spermidine (module M00133, partly present)
1. L-Arginine => Agmatine. L-Arginine <=> Agmatine + CO2 (R00566, EC 4.1.1.19). Catalysed by arginine decarboxylase: speA (RGE70_07425).
2. Agmatine => Putrescine. Agmatine + H2O <=> Putrescine + Urea (R01157, EC 3.5.3.11). Catalysed by agmatinase: speB (RGE70_07435).
3. New starting compound: S-Adenosyl-L-methionine => S-Adenosylmethioninamine. Reaction R00178.
4. S-Adenosylmethioninamine + Putrescine => Spermidine. Reaction R01920.

Further reactions
(S)-1-Pyrroline-5-carboxylate <=> L-Proline. L-Proline + NAD+ <=> (S)-1-Pyrroline-5-carboxylate + NADH + H+ (R01248, EC 1.5.1.2). Catalysed by pyrroline-5-carboxylate reductase: proC.
L-Glutamate 5-semialdehyde => L-Glutamate. L-Glutamate 5-semialdehyde + NAD+ + H2O <=> L-Glutamate + NADH + H+ (R00245, EC 1.2.1.88). Catalysed by RHH-type transcriptional regulator, proline utilization regulon repressor / proline dehydrogenase / delta 1-pyrroline-5-carboxylate dehydrogenase: putA.
(S)-1-Pyrroline-5-carboxylate => L-Glutamate. (S)-1-Pyrroline-5-carboxylate + NAD+ + 2 H2O <=> L-Glutamate + NADH + H+ (R00707, EC 1.2.1.88). Catalysed by RHH-type transcriptional regulator, proline utilization regulon repressor / proline dehydrogenase / delta 1-pyrroline-5-carboxylate dehydrogenase: putA.
L-1-Pyrroline-3-hydroxy-5-carboxylate => Hydroxyproline. Hydroxyproline + NAD+ <=> L-1-Pyrroline-3-hydroxy-5-carboxylate + NADH + H+ (R03291, EC 1.5.1.2). Catalysed by pyrroline-5-carboxylate reductase: proC.
L-1-Pyrroline-3-hydroxy-5-carboxylate => Hydroxyproline. Hydroxyproline + NADP+ <=> L-1-Pyrroline-3-hydroxy-5-carboxylate + NADPH + H+ (R03293, EC 1.5.1.2). Catalysed by pyrroline-5-carboxylate reductase: proC.
L-4-Hydroxyglutamate semialdehyde => L-erythro-4-Hydroxyglutamate. L-erythro-4-Hydroxyglutamate + NADH + H+ <=> L-4-Hydroxyglutamate semialdehyde + NAD+ + H2O (R05051, EC 1.2.1.88). Catalysed by RHH-type transcriptional regulator, proline utilization regulon repressor / proline dehydrogenase / delta 1-pyrroline-5-carboxylate dehydrogenase: putA.
L-1-Pyrroline-3-hydroxy-5-carboxylate => L-erythro-4-Hydroxyglutamate. L-1-Pyrroline-3-hydroxy-5-carboxylate + NAD+ + 2 H2O <=> L-erythro-4-Hydroxyglutamate + NADH + H+ (R04444, EC 1.2.1.88). Catalysed by RHH-type transcriptional regulator, proline utilization regulon repressor / proline dehydrogenase / delta 1-pyrroline-5-carboxylate dehydrogenase: putA.
L-1-Pyrroline-3-hydroxy-5-carboxylate => L-erythro-4-Hydroxyglutamate. L-1-Pyrroline-3-hydroxy-5-carboxylate + NADP+ + 2 H2O <=> L-erythro-4-Hydroxyglutamate + NADPH + H+ (R04445, EC 1.2.1.88). Catalysed by RHH-type transcriptional regulator, proline utilization regulon repressor / proline dehydrogenase / delta 1-pyrroline-5-carboxylate dehydrogenase: putA.

Modules complete in this genome
Proline biosynthesis, glutamate => proline (M00015)
Proline degradation, proline => glutamate (M00970)
